A KEGG organism pathway
Organism: Pseudolactococcus carnosus (Prokaryotes > Bacteria > Bacilli > Pseudolactococcus)
The steps and any description are KEGG's general ones. This genome's genes are matched to them by orthology.

[Reactions]
* Malonyl-CoA + Acyl-carrier protein => Malonyl-[acyl-carrier protein]. Malonyl-CoA + Acyl-carrier protein <=> CoA + Malonyl-[acyl-carrier protein] (R01626, EC 2.3.1.39). Catalysed by [acyl-carrier-protein] S-malonyltransferase: BHS00_06825.
* Apo-[acyl-carrier protein] => Acyl-carrier protein. CoA + Apo-[acyl-carrier protein] <=> Adenosine 3',5'-bisphosphate + Acyl-carrier protein (R01625, EC 2.7.8.7). Catalysed by holo-[acyl-carrier protein] synthase: BHS00_06425.

[Other genes on the map]
* BHS00_06835: acyl carrier protein [K02078]
* BHS00_10150: acyl carrier protein [K02078]

The pathway described above: Mycolic acid biosynthesis - Pseudolactococcus carnosus
KEGG pathway lcar00074
Class: Metabolism > Lipid metabolism
